PlantSEED subsystem: Sphingolipid biosynthesis

Organism: Medicago truncatula. PlantSEED functional roles with their genes and reactions; genes were assigned by protein similarity to curated Arabidopsis enzymes.

Serine palmitoyltransferase (EC 2.3.1.50)
  genes: Medtr6g033290.1
  L-Serine + H+ + Palmitoyl-CoA <=> CoA + CO2 + 3-Dehydrosphinganine
3-dehydrosphinganine reductase (EC 1.1.1.102)
  genes: Medtr2g022600.1, Medtr6g009130.1, Medtr0103s0010.1, Medtr3g098750.1
  NADP + Sphinganine <=> NADPH + H+ + 3-Dehydrosphinganine
Sphinganine kinase (EC 2.7.1.91)
  genes: Medtr2g011820.1
  ATP + Sphinganine <=> ADP + H+ + Sphinganine 1-phosphate
Sphinganine C(4)-monooxygenase (EC 1.14.13.169)
  genes: Medtr1g097310.1, Medtr1g097320.1, Medtr5g040320.1
  NADPH + O2 + H+ + Sphinganine => H2O + NADP + Phytosphingosine
Dihydrosphingosine delta-4 desaturase (EC 1.14.99.-)
  genes: Medtr2g013070.1
  Glucosyl-Ceramides <=> 2 H+ + Glucosyl-Cermaides
Inositol-phosphorylceramide synthase (EC 2.7.8.-)
  genes: Medtr7g065890.1, Medtr4g020040.1
  L-1-phosphatidyl-inositols + Plant-Ceramides-I <=> 1,2-Diacyl-sn-glycerol + Inositolphosphoryl-Ceramides
Monooxygenase
  genes: Medtr1g112750.1
  Plant-Ceramides-I <=> Plant-Ceramides-II
Delta-8-sphingolipid desaturase (EC 1.14.19.4)
  genes: Medtr1g016070.1, Medtr1g016060.1, Medtr8g056100.1
  Plant-Ceramides-III <=> 2 H+ + Plant-Ceramides-IV
Ceramide kinase (EC 2.7.1.138)
  genes: Medtr3g008260.1
  ATP + Plant-Ceramides-I <=> ADP + H+ + Plant-Ceramide-Phosphate

Class: Lipids

MetaCyc pathways covered: sphingolipid biosynthesis (plants)